Organism: Hymenobacter roseosalivarius DSM 11622. Proteins placed by automatic annotation (unreviewed entries).

Sub-pathway: CDP-diacylglycerol from sn-glycerol 3-phosphate
Step 3 of 3: phosphatidate cytidylyltransferase (EC 2.7.7.41). Genes: SAMN00120144_3016 (A0A1W1UKX8)
  a 1,2-diacyl-sn-glycero-3-phosphate + CTP + H(+) = a CDP-1,2-diacyl-sn-glycerol + diphosphate [RHEA:16229]

Pathway: CDP-diacylglycerol biosynthesis (phospholipid metabolism) in Hymenobacter roseosalivarius DSM 11622.
